A KEGG organism pathway
Organism: Staphylococcus lloydii (Prokaryotes > Bacteria > Bacilli > Staphylococcus)
Projected from a reference pathway through KEGG orthologs, so not all of it need apply to this organism.

[Interactions and regulation (reference wiring, genes placed by orthology)]
- Polymyxin B (INN) activates ISP08_10425 [graS].
- ISP08_10425 [graS] activates ISP08_10430 [graR].
- ISP08_10430 [graR] induces expression of dltA, dltB, dltC, dltD and mprF.
- dltD binds dltB.
- ISP08_07975 [aur] inhibits LL-37.
- dltC binds D-Alanine.

[Genes]
- ISP08_06090: N-acetylmuramoyl-L-alanine amidase [K01448; EC 3.5.1.28]
- ISP08_05630: serine protease [K04771; EC 3.4.21.107]
- ISP08_08865: serine protease [K04771; EC 3.4.21.107]
- ISP08_10425: sensor histidine kinase [K19077; EC 2.7.13.3]
- ISP08_10430: response regulator transcription factor [K19078]
- dltA (ISP08_09260): D-alanine--poly(phosphoribitol) ligase subunit DltA [K03367; EC 6.1.1.13]
- dltB (ISP08_09255): D-alanyl-lipoteichoic acid biosynthesis protein DltB [K03739]
- dltC (ISP08_09250): D-alanine--poly(phosphoribitol) ligase subunit 2 [K14188; EC 6.1.1.13]
- dltD (ISP08_09245): D-alanyl-lipoteichoic acid biosynthesis protein DltD [K03740]
- mprF (ISP08_07335): bifunctional lysylphosphatidylglycerol flippase/synthetase MprF [K14205; EC 2.3.2.3]
- ISP08_07975: peptidase M4 family protein [K01401; EC 3.4.24.29]

This pathway is Cationic antimicrobial peptide (CAMP) resistance - Staphylococcus lloydii.
KEGG pathway sllo01503
Class: Human Diseases > Drug resistance: antimicrobial

[Modules complete in this genome]
- Cationic antimicrobial peptide (CAMP) resistance, dltABCD operon (M00725)
- Cationic antimicrobial peptide (CAMP) resistance, lysyl-phosphatidylglycerol (L-PG) synthase MprF (M00726)
